Glycolate biosynthesis in Providencia alcalifaciens DSM 30120

Class: Organic acid metabolism. Proteins placed by automatic annotation (unreviewed entries).

Sub-pathway: glycolate from 2-phosphoglycolate
Step 1 of 1: phosphoglycolate phosphatase (EC 3.1.3.18). Genes: gph (PROVALCAL_00448, B6XAU6)
  2-phosphoglycolate + H2O = glycolate + phosphate [RHEA:14369]
